Pathway: Nitrogen metabolism - Flavobacterium nackdongense
KEGG pathway fnk00910
Organism: Flavobacterium nackdongense (Prokaryotes > Bacteria > Bacteroidota > Flavobacterium)
Genes are placed on KEGG's reference pathway by orthology. The organism may not use every step.
Class: Metabolism > Energy metabolism

The biological process of the nitrogen cycle is a complex interplay among many microorganisms catalyzing different reactions, where nitrogen is found in various oxidation states ranging from +5 in nitrate to -3 in ammonia. The core nitrogen cycle involves four reduction pathways and two oxidation pathways. Nitrogen fixation is the process of reducing atmospheric molecular nitrogen to ammonia, a biologically useful reduced form incorporated into amino acids and other vital compounds. The ability of fixing atmospheric nitrogen by the nitrogenase enzyme complex is present in restricted prokaryotes (diazotrophs). The other reduction pathways are assimilatory nitrate reduction and dissimilatory nitrate reduction both for conversion to ammonia, and denitrification. Denitrification is a respiration in which nitrate or nitrite is reduced as a terminal electron acceptor under low oxygen or anoxic conditions, producing gaseous nitrogen compounds (N2, NO and N2O) to the atmosphere. The two oxidation pathways are nitrification and anaerobic ammonium oxidation (anammox). Nitrification is the oxidation of ammonia (NH3) with oxygen into nitrite followed by the oxidation of nitrite into nitrate. The first step is performed by ammonia-oxidizing microorganisms (e.g., Nitrosomonas and Nitrosococcus) and the second step by nitrite-oxidizing microorganisms (e.g., Nitrobacter). Anammox is a biochemical process of oxidizing ammonium (NH4+) into dinitrogen gas (N2) using nitrite as an electron acceptor. It occurs in the anammoxosome, a membrane bound compartment inside the cytoplasm, of anammox bacteria (e.g., Planctomycetes).

Assimilatory nitrate reduction, nitrate => ammonia (module M00531, partly present):
(1) Nitrate => Nitrite. Nitrite + H2O + 2 Oxidized ferredoxin <=> Nitrate + 2 Reduced ferredoxin (R00791, EC 1.7.7.2). Catalysed by ferredoxin-nitrate reductase: E1750_01205. Alternatively: Nitrite + Acceptor + H2O <=> Nitrate + Reduced acceptor (R00798, EC 1.7.99.-). Catalysed by assimilatory nitrate reductase catalytic subunit: E1750_07155.
(2) Nitrite => Ammonia. Ammonia + 3 NAD+ + 2 H2O <=> Nitrite + 3 NADH + 3 H+ (R00787, EC 1.7.1.15). Catalysed by nitrite reductase (NADH) large subunit: nirB (E1750_00965); nitrite reductase (NADH) small subunit: nirD (E1750_00970).

Further reactions:
Nitrous oxide => Nitrogen. Nitrogen + 2 Ferricytochrome c + H2O <=> Nitrous oxide + 2 Ferrocytochrome c + 2 H+ (R02804, EC 1.7.2.4). Catalysed by nitrous-oxide reductase: nosZ (E1750_07300).
Ammonia => L-Glutamine. ATP + L-Glutamate + Ammonia <=> ADP + Orthophosphate + L-Glutamine (R00253, EC 6.3.1.2). Catalysed by glutamine synthetase: E1750_15340, E1750_15345.
L-Glutamate <=> Ammonia. L-Glutamate + NADP+ + H2O <=> 2-Oxoglutarate + Ammonia + NADPH + H+ (R00248, EC 1.4.1.13, 1.4.1.4). Catalysed by glutamate dehydrogenase (NADP+): E1750_11925; glutamate synthase (NADPH) large chain: gltB (E1750_05750); glutamate synthase (NADPH) small chain: E1750_05755.
L-Glutamine => L-Glutamate. 2 L-Glutamate + NADP+ <=> L-Glutamine + 2-Oxoglutarate + NADPH + H+ (R00114, EC 1.4.1.13). Catalysed by glutamate synthase (NADPH) large chain: gltB; glutamate synthase (NADPH) small chain: E1750_05755.
CO2 => HCO3-. HCO3- + H+ <=> CO2 + H2O (R10092, EC 4.2.1.1). Catalysed by carbonic anhydrase: E1750_01890, E1750_03575.

Other genes on the map:
E1750_00995: MFS transporter [K02575]
E1750_07165: MFS transporter [K02575]
E1750_07170: NarK/NasA family nitrate transporter [K02575]
E1750_01190: nitrate ABC transporter substrate-binding protein [K15576]
ntrB (E1750_01185): nitrate ABC transporter, permease protein [K15577]
E1750_01180: ABC transporter ATP-binding protein [K15578; EC 7.3.2.4]

Compounds on the reference map, across all species:
Oxygen; CO2; Ammonia; L-Glutamate; Formate; L-Glutamine; Nitrite; Carbamoyl phosphate; Hydroxylamine; Nitrate; HCO3-; Formamide; Nitric oxide; Nitrogen; Nitrile; Nitrous oxide; Cyanate; Carbamate; Hydrazine; Nitroalkane

Related pathways:
Arginine biosynthesis; Alanine, aspartate and glutamate metabolism; Cyanoamino acid metabolism; Glyoxylate and dicarboxylate metabolism; Methane metabolism; Other carbon fixation pathways
